Sec pathway in Desulfuromonas soudanensis WTL

Genome GCF_001278055.1 (Thermodesulfobacteriota); 7 of 9 orthologous groups present.

- SecA, Preprotein translocase subunit SecA (COG0653): DSOUD_RS05485 (WP_053550056.1, 896 aa)
- SecE, Preprotein translocase subunit SecE (COG0690): DSOUD_RS14010 (WP_053551596.1, 61 aa)
- SecG, Protein translocase subunit SecG (COG1314): DSOUD_RS08675 (WP_053550641.1, 115 aa)
- SecY, Preprotein translocase subunit SecY (COG0201): DSOUD_RS13850 (WP_053551564.1, 436 aa)
- Srp, Signal recognition particle GTPase Srp/Ffh (COG0541): DSOUD_RS14445 (WP_053551672.1, 450 aa)
- FtsY, Signal recognition particle GTPase FtsY (COG0552): DSOUD_RS13385 (WP_232426447.1, 412 aa)
- YidC, Membrane protein insertase Oxa1/YidC/SpoIIIJ (COG0706): DSOUD_RS17630 (WP_053552230.1, 538 aa)
Not found in this genome: SecB (COG1952), Oxa1 (COG1422)
